EMBL GEMs Clostridium novyi NT: 4 hydroxyphenylacetate catabolism
Organism: Clostridium novyi NT
5 reactions and 1 gene.
The model file names no subsystems; reactions are grouped by the subsystem or pathway that their identifiers have in BiGG, VMH, KEGG or MetaCyc, so a group may be only a fragment of its pathway.

reaction | equation | compartment | EC | gene rule | PMID
2HH24DDH: 2hh24dd hydratase | H2O + 2-Hydroxyhepta-2-4-dienedioate -> 4-Hydroxy-2-ketopimelate | cytosol | - | - | -
4H2KPILY: 4h2kpi Lyase | 4-Hydroxy-2-ketopimelate -> Pyruvate + Succinic semialdehyde | cytosol | 4.1.2.52 | - | -
4HOXPACMOF: 4 hydroxyphenylacetate 3 monooxygenase FADH2 | FADH2 + O2 + 4-Hydroxyphenylacetate -> FAD + H2O + 3-4-Dihydroxyphenylacetate | cytosol | 1.14.14.9 | - | -
DHPDO: 3 4 dihydroxyphenylacetate 2 3 dioxygenase | O2 + 3-4-Dihydroxyphenylacetate -> H+ + 2-Hydroxy-5-carboxymethylmuconate-Semialdehyde | cytosol | 1.13.11.15 | - | -
CMCMSAD: 4 carboxy 2 hydroxymuconate 6 semialdehyde dehydrogenase | H2O + NAD+ + 2-Hydroxy-5-carboxymethylmuconate-Semialdehyde -> 2 H+ + NADH + 5-Carboxymethyl-2-hydroxymuconate | cytosol | 1.2.1.60 | NT01CX_RS09100 [WP_011722773_1] | -